Glycine, serine and threonine metabolism - Pikeienuella piscinae
KEGG pathway hdh00260
Organism: Pikeienuella piscinae (Prokaryotes > Bacteria > Alphaproteobacteria > Pikeienuella)
Genes are placed on KEGG's reference pathway by orthology. The organism may not use every step.
Class: Metabolism > Amino acid metabolism

## Ectoine biosynthesis, aspartate => ectoine (module M00033, complete in this genome)
1. L-Aspartate => 4-Phospho-L-aspartate. ATP + L-Aspartate <=> ADP + 4-Phospho-L-aspartate (R00480, EC 2.7.2.4). Catalysed by aspartate kinase: G5B40_00025, G5B40_18710.
2. 4-Phospho-L-aspartate => L-Aspartate 4-semialdehyde. L-Aspartate 4-semialdehyde + Orthophosphate + NADP+ <=> 4-Phospho-L-aspartate + NADPH + H+ (R02291, EC 1.2.1.11). Catalysed by aspartate-semialdehyde dehydrogenase: G5B40_17675.
3. L-Aspartate 4-semialdehyde => L-2,4-Diaminobutanoate. L-Glutamate + L-Aspartate 4-semialdehyde <=> 2-Oxoglutarate + L-2,4-Diaminobutanoate (R06977, EC 2.6.1.76). Catalysed by diaminobutyrate-2-oxoglutarate transaminase: ectB (G5B40_18720); L-2,4-diaminobutyrate transaminase: G5B40_08365.
4. L-2,4-Diaminobutanoate => N(gamma)-Acetyldiaminobutyrate. L-2,4-Diaminobutanoate + Acetyl-CoA <=> N(gamma)-Acetyldiaminobutyrate + CoA (R06978, EC 2.3.1.178). Catalysed by L-2,4-diaminobutyric acid acetyltransferase: ectA (G5B40_18725).
5. N(gamma)-Acetyldiaminobutyrate => Ectoine. N(gamma)-Acetyldiaminobutyrate <=> H2O + Ectoine (R06979, EC 4.2.1.108). Catalysed by L-ectoine synthase: G5B40_18715.

## Ectoine degradation, ectoine => aspartate (module M00919, complete in this genome)
1. Ectoine => N(alpha)-Acetyl-L-2,4-diaminobutyrate. Ectoine + H2O <=> N(alpha)-Acetyl-L-2,4-diaminobutyrate (R09800, EC 3.5.4.44). Catalysed by ectoine hydrolase: doeA (G5B40_08315).
2. N(alpha)-Acetyl-L-2,4-diaminobutyrate => L-2,4-Diaminobutanoate. N(alpha)-Acetyl-L-2,4-diaminobutyrate + H2O <=> L-2,4-Diaminobutanoate + Acetate (R09801, EC 3.5.1.125). Catalysed by N2-acetyl-L-2,4-diaminobutanoate deacetylase: doeB (G5B40_08310), G5B40_08680.
3. L-2,4-Diaminobutanoate => L-Aspartate 4-semialdehyde. Reaction R06977 (ectB, G5B40_08365), as in step 3 of module M00033.
4. L-Aspartate 4-semialdehyde => L-Aspartate. L-Aspartate 4-semialdehyde + NAD+ + H2O <=> L-Aspartate + NADH + H+ (R09805, EC 1.2.1.-). Catalysed by aspartate-semialdehyde dehydrogenase: G5B40_08360.

## Serine biosynthesis, glycerate-3P => serine (module M00020, complete in this genome)
1. 3-Phospho-D-glycerate <=> 3-Phosphonooxypyruvate. 3-Phospho-D-glycerate + NAD+ <=> 3-Phosphonooxypyruvate + NADH + H+ (R01513, EC 1.1.1.95). Catalysed by D-3-phosphoglycerate dehydrogenase / 2-oxoglutarate reductase: G5B40_00515.
2. 3-Phosphonooxypyruvate <=> O-Phospho-L-serine. O-Phospho-L-serine + 2-Oxoglutarate <=> 3-Phosphonooxypyruvate + L-Glutamate (R04173, EC 2.6.1.52). Catalysed by phosphoserine aminotransferase: G5B40_00510.
3. O-Phospho-L-serine => L-Serine. O-Phospho-L-serine + H2O <=> L-Serine + Orthophosphate (R00582, EC 3.1.3.3). Catalysed by phosphoserine phosphatase: serB (G5B40_20790).

## Glycine cleavage system (module M00621, complete in this genome)
1. Glycine + Lipoylprotein <=> [Protein]-S8-aminomethyldihydrolipoyllysine + CO2 (R03425, EC 1.4.4.2). Catalysed by glycine cleavage system P protein (glycine dehydrogenase): gcvP (G5B40_01775).
2. [Protein]-S8-aminomethyldihydrolipoyllysine + Tetrahydrofolate <=> Dihydrolipoylprotein + 5,10-Methylenetetrahydrofolate + Ammonia (R04125, EC 2.1.2.10). Catalysed by glycine cleavage system T protein (aminomethyltransferase): gcvT (G5B40_01785), G5B40_19255.
3. Dihydrolipoylprotein => Lipoylprotein. Dihydrolipoylprotein + NAD+ <=> Lipoylprotein + NADH + H+ (R03815, EC 1.8.1.4). Catalysed by dihydrolipoyl dehydrogenase: lpdA (G5B40_02930), lpdA (G5B40_16160).
4. From the substrate of step 2: Glycine + Tetrahydrofolate => Ammonia + 5,10-Methylenetetrahydrofolate. Glycine + Tetrahydrofolate + NAD+ <=> 5,10-Methylenetetrahydrofolate + Ammonia + CO2 + NADH + H+ (R01221, EC 1.4.1.27). Catalysed by glycine cleavage system P protein (glycine dehydrogenase): gcvP; dihydrolipoyl dehydrogenase: lpdA; glycine cleavage system T protein (aminomethyltransferase): gcvT, G5B40_19255; glycine cleavage system H protein: gcvH (G5B40_01780).

## Threonine biosynthesis, aspartate => homoserine => threonine (module M00018, partly present)
1. L-Aspartate => 4-Phospho-L-aspartate. Reaction R00480 (G5B40_00025, G5B40_18710), as in step 1 of module M00033.
2. 4-Phospho-L-aspartate => L-Aspartate 4-semialdehyde. Reaction R02291 (G5B40_17675), as in step 2 of module M00033.
3. L-Aspartate 4-semialdehyde <=> L-Homoserine. L-Homoserine + NAD+ <=> L-Aspartate 4-semialdehyde + NADH + H+ (R01773, EC 1.1.1.3). Catalysed by homoserine dehydrogenase: G5B40_16250. Alternatively: L-Homoserine + NADP+ <=> L-Aspartate 4-semialdehyde + NADPH + H+ (R01775, EC 1.1.1.3). Catalysed by homoserine dehydrogenase: G5B40_16250.
4. L-Homoserine => O-Phospho-L-homoserine. Reaction R01771. No gene is listed for this step.
5. O-Phospho-L-homoserine => L-Threonine. O-Phospho-L-homoserine + H2O <=> L-Threonine + Orthophosphate (R01466, EC 4.2.3.1). Catalysed by threonine synthase: G5B40_18245.

## Betaine degradation, bacteria, betaine => pyruvate (module M00975, partly present)
1. Betaine => N,N-Dimethylglycine. Reaction R13016. No gene is listed for this step.
2. N,N-Dimethylglycine => Sarcosine. N,N-Dimethylglycine + Tetrahydrofolate + Electron-transferring flavoprotein <=> Sarcosine + 5,10-Methylenetetrahydrofolate + Reduced electron-transferring flavoprotein (R01565, EC 1.5.8.4). Catalysed by dimethylglycine dehydrogenase: G5B40_00965, G5B40_01990, G5B40_17880.
3. Sarcosine => Glycine. Sarcosine + H2O + Oxygen <=> Glycine + Formaldehyde + Hydrogen peroxide (R00610, EC 1.5.3.1). Catalysed by sarcosine oxidase, subunit alpha: G5B40_06520; sarcosine oxidase, subunit beta: G5B40_06535; sarcosine oxidase, subunit delta: G5B40_06525; sarcosine oxidase, subunit gamma: G5B40_06515. Alternatively: Sarcosine + Tetrahydrofolate + Oxygen <=> Glycine + 5,10-Methylenetetrahydrofolate + Hydrogen peroxide (R12967, EC 1.5.3.24). Catalysed by sarcosine oxidase, subunit alpha: G5B40_06520; sarcosine oxidase, subunit beta: G5B40_06535; sarcosine oxidase, subunit delta: G5B40_06525; sarcosine oxidase, subunit gamma: G5B40_06515.
4. Glycine <=> L-Serine. 5,10-Methylenetetrahydrofolate + Glycine + H2O <=> Tetrahydrofolate + L-Serine (R00945, EC 2.1.2.1). Catalysed by glycine hydroxymethyltransferase: G5B40_04220, G5B40_16345.
5. L-Serine => Pyruvate. L-Serine <=> Pyruvate + Ammonia (R00220, EC 4.3.1.17, 4.3.1.19). Catalysed by L-serine dehydratase: G5B40_19560; threonine dehydratase: G5B40_06290, eutB (G5B40_08325), G5B40_08455, G5B40_17890, G5B40_18745.

## Further reactions
Choline => Betaine aldehyde. Choline + Acceptor <=> Betaine aldehyde + Reduced acceptor (R01025, EC 1.1.99.1). Catalysed by choline dehydrogenase: betA (G5B40_18820).
5-Hydroxyectoine <=> (2S,3S)-2-Acetamido-3-hydroxy-4-aminobutyrate. 5-Hydroxyectoine + H2O <=> (2S,3S)-2-Acetamido-3-hydroxy-4-aminobutyrate (R13638, EC 3.5.4.44). Catalysed by ectoine hydrolase: doeA.
(2S,3S)-2-Acetamido-3-hydroxy-4-aminobutyrate => 4-Amino-L-allothreonine. (2S,3S)-2-Acetamido-3-hydroxy-4-aminobutyrate + H2O <=> 4-Amino-L-allothreonine + Acetate (R13639, EC 3.5.1.125). Catalysed by N2-acetyl-L-2,4-diaminobutanoate deacetylase: doeB, G5B40_08680.
L-Threonine <=> Glycine. L-Threonine <=> Glycine + Acetaldehyde (R00751, EC 4.1.2.48). Catalysed by threonine aldolase: G5B40_04450.
Sarcosine => Betaine. 2 S-Adenosyl-L-methionine + Sarcosine <=> 2 S-Adenosyl-L-homocysteine + Betaine (R10061, EC 2.1.1.157). Catalysed by sarcosine/dimethylglycine N-methyltransferase: G5B40_07345.
Glycine <=> L-2-Amino-3-oxobutanoic acid. Acetyl-CoA + Glycine <=> CoA + L-2-Amino-3-oxobutanoic acid (R00371, EC 2.3.1.29). Catalysed by glycine C-acetyltransferase: G5B40_06355.
Glycine <=> Glyoxylate. Glycine + 2-Oxoglutarate <=> Glyoxylate + L-Glutamate (R00372, EC 2.6.1.44). Catalysed by alanine-glyoxylate transaminase / serine-glyoxylate transaminase / serine-pyruvate transaminase: G5B40_07825, G5B40_15905.
Glycine => 5-Aminolevulinate. Succinyl-CoA + Glycine <=> 5-Aminolevulinate + CoA + CO2 (R00830, EC 2.3.1.37). Catalysed by 5-aminolevulinate synthase: hemA (G5B40_19275).
Glycine <=> L-Allothreonine. L-Allothreonine <=> Glycine + Acetaldehyde (R06171, EC 4.1.2.48). Catalysed by threonine aldolase: G5B40_04450.
L-Allothreonine => L-2-Amino-3-oxobutanoic acid. L-Allothreonine + NADP+ <=> L-2-Amino-3-oxobutanoic acid + NADPH + H+ (R10851, EC 1.1.1.381). Catalysed by 3-hydroxy acid dehydrogenase / malonic semialdehyde reductase: G5B40_06045.
L-Threonine => 2-Oxobutanoate. L-Threonine <=> 2-Oxobutanoate + Ammonia (R00996, EC 4.3.1.19). Catalysed by threonine dehydratase: G5B40_06290, eutB, G5B40_08455, G5B40_17890, G5B40_18745.
L-Threonine => L-2-Amino-3-oxobutanoic acid. L-Threonine + NAD+ <=> L-2-Amino-3-oxobutanoic acid + NADH + H+ (R01465, EC 1.1.1.103). Catalysed by threonine 3-dehydrogenase: tdh (G5B40_06360).
L-Serine <=> Hydroxypyruvate. L-Serine + Pyruvate <=> Hydroxypyruvate + L-Alanine (R00585, EC 2.6.1.51). Catalysed by alanine-glyoxylate transaminase / serine-glyoxylate transaminase / serine-pyruvate transaminase: G5B40_07825, G5B40_15905.
L-Serine <=> Glycine. L-Serine + Glyoxylate <=> Hydroxypyruvate + Glycine (R00588, EC 2.6.1.45). Catalysed by alanine-glyoxylate transaminase / serine-glyoxylate transaminase / serine-pyruvate transaminase: G5B40_07825, G5B40_15905.
L-Serine => L-Tryptophan. L-Serine + Indoleglycerol phosphate <=> L-Tryptophan + D-Glyceraldehyde 3-phosphate + H2O (R02722, EC 4.2.1.20). Catalysed by tryptophan synthase alpha chain: G5B40_10150; tryptophan synthase beta chain: trpB (G5B40_10160).
D-Glycerate <=> Hydroxypyruvate. D-Glycerate + NAD+ <=> Hydroxypyruvate + NADH + H+ (R01388, EC 1.1.1.81). Catalysed by glyoxylate/hydroxypyruvate reductase: G5B40_01850.
D-Glycerate <=> Hydroxypyruvate. D-Glycerate + NADP+ <=> Hydroxypyruvate + NADPH + H+ (R01392, EC 1.1.1.79, 1.1.1.81). Catalysed by glyoxylate/hydroxypyruvate reductase: G5B40_01850.
D-Glycerate => 2-Phospho-D-glycerate. D-Glycerate + ATP <=> 2-Phospho-D-glycerate + ADP (R08572, EC 2.7.1.165). Catalysed by glycerate 2-kinase: G5B40_09515, G5B40_16500.
2-Phospho-D-glycerate <=> 3-Phospho-D-glycerate (R01518, EC 5.4.2.12). Catalysed by 2,3-bisphosphoglycerate-independent phosphoglycerate mutase: G5B40_19610.

## Modules complete in this genome
Serine biosynthesis, glycerate-3P => serine (M00020)
Ectoine biosynthesis, aspartate => ectoine (M00033)
Glycine cleavage system (M00621)
Ectoine degradation, ectoine => aspartate (M00919)
